geraniol and geranial biosynthesis

Organism: Hordeum vulgare subsp. vulgare
Source: BarleyCyc enzyme list, placed on PMN pathways by enzyme name (computationally predicted pathway/genome database)

Identifier: PWY-5829
Synonyms: citral biosynthesis
Pathway class: Monoterpenoid Biosynthesis
Linked pathways: geraniol -> geranyl acetate biosynthesis; geranyl diphosphate -> geranyl diphosphate biosynthesis
Expected taxonomic range: Viridiplantae
Expected taxonomic range: Viridiplantae
References: PMID 17683737, 15184006, 15680986, 20438135, 12481088, 17187833, 17230350, 14657409, 15680985, 16150417, 17592476

Summary (from the reference record of this pathway):
Natural essential oils contain monoterpenes as one of their major constituents. The oil accumulates in glands found in leaves, petals and trichomes, and geraniol is an acyclic monoterpene alcohol that is found in the essential oils of Cymbopogon citratus lemon grass [PMID 17230350], Zingiber officinale ginger [PMID 11743782] and Ocimum basilicum basil [PMID 14657409]. It is also emitted from flowers of many plant species with an intense rose scent. In the camphor tree Cinnamomum tenuipile the leaves accumulate almost 86-98% geraniol in their essential oil [PMID 15680985]. geraniol decreases the acitivity of a key polyamine biosynthesis enzyme, ornithine decarboxylase which is enhanced during cancer growth. The antiproliferative properties of geraniol are based on its inhibitory effect on polyamine metabolism. The oxidation products of geraniol, geranial and neral are often found together,this mixture is also called citral which imparts the characteristic 'lemon' flavor to the oils. Citral is a valuable flavor and scent regent used extensively in food and perfume industry [PMID 16150417], geraniol is also the key precursor of nerol, citronellol and their esters. Many plant enzymes that participate in the biosynthetic pathways of oil compounds have been characterized. geraniol is synthesized from geranyl diphosphate and geraniol synthase (GES) enzyme catalyzing this conversion has been isolated from many species. The flavor and aroma of Solanum lycopersicum has been modified by metabolic engineering of the basil GES gene under the control of the tomato ripening specific polygalactouronase promoter and successfully increased the monoterpene content [PMID 17592476].

Reaction steps:
1. geranyl diphosphate + H2O => geraniol + diphosphate (EC 4.2.3.-; RXN-8618)
   enzyme: geraniol synthase, encoded by HORVU.MOREX.r3.2HG0191410, HORVU.MOREX.r3.2HG0191420
2. NADP+ + geraniol => H+ + NADPH + geranial (EC 1.1.1.183; GERANIOL-DEHYDROGENASE-RXN)
   enzyme: geraniol dehydrogenase, encoded by HORVU.MOREX.r3.3HG0313010, HORVU.MOREX.r3.3HG0313020
3. geranial <=> neral (RXN-9193; spontaneous)

Genes (4): HORVU.MOREX.r3.2HG0191410, HORVU.MOREX.r3.2HG0191420, HORVU.MOREX.r3.3HG0313010, HORVU.MOREX.r3.3HG0313020
